Organism: Sorghum bicolor
Source: MapMan bin assignment (PLAZA 5.0)

Genes assigned to this bin (13):
LOC110432834, LOC8056543, LOC8082253, LOC8066890, LOC8080185, LOC8080953, LOC8076609, LOC8057104, LOC8060268, LOC8054430, LOC8075579, LOC8069092, LOC8083471

MapMan bin: Cell wall organisation > cellulose > cellulose synthase complex (CSC) > CSC components > cellulose synthase (CesA)
Identifier: 21.1.1.1.1
Parent bin: Cell wall organisation > cellulose > cellulose synthase complex (CSC) > CSC components
